One subsystem of EMBL GEMs Maritimibacter alkaliphilus HTCC2654, a genome-scale metabolic model of Maritimibacter alkaliphilus HTCC2654: 19 reactions and 8 genes.
The model file names no subsystems; reactions are grouped by the subsystem or pathway that their identifiers have in BiGG, VMH, KEGG or MetaCyc, so a group may be only a fragment of its pathway.

1. Ketogluconate transport via diffusion  extracellular to periplasm
   2-Dehydro-D-gluconate [extracellular space] ⇌ 2-Dehydro-D-gluconate [periplasm]

2. 3,4DHBZt2
   3,4-Dihydroxybenzoate [extracellular space] ⇌ 3,4-Dihydroxybenzoate [periplasm]
   Genes: WP_008333316.1

3. DHCINM transport via diffusion  extracellular to periplasm
   3,4-Dihydroxy-trans-cinnamate [extracellular space] ⇌ 3,4-Dihydroxy-trans-cinnamate [periplasm]

4. 3-methylbutanoic acid transport via diffusion (extracellular to periplasm)
   3-Methylbutanoic acid [extracellular space] ⇌ 3-Methylbutanoic acid [periplasm]
   Genes: WP_008331197.1 or WP_008335335.1

5. 4-hydroxybenzaldehyde transport via diffusion (extracellular to periplasm)
   4-Hydroxybenzaldehyde [extracellular space] ⇌ 4-Hydroxybenzaldehyde [periplasm]
   Genes: WP_008331197.1 or WP_008335335.1

6. 4-Hydroxybenzoate transport (extracellular)
   4-Hydroxybenzoate [extracellular space] ⇌ 4-Hydroxybenzoate [periplasm]
   Genes: WP_008331197.1 or WP_008335335.1

7. Adenosine transport via diffusion (extracellular to periplasm)
   Adenosine [extracellular space] ⇌ Adenosine [periplasm]

8. Catechol transport via diffusion  extracellular to periplasm
   Catechol [extracellular space] ⇌ Catechol [periplasm]

9. Fe-enterobactin transport via ton system (extracellular)
   Fe-enterobactin [extracellular space] + H+ [periplasm] → H+ [cytosol] + Fe-enterobactin [periplasm]

10. Ferulate transport via diffusion  extracellular to periplasm
   Ferulate [extracellular space] ⇌ Ferulate [periplasm]

11. Guanine transport via diffusion (extracellular to periplasm)
   Guanine [extracellular space] ⇌ Guanine [periplasm]
   Genes: WP_008331197.1 or WP_008335335.1

12. 4-hydroxyphenylacetate transport via diffusion (extracellular to periplasm)
   4-Hydroxyphenylacetate [extracellular space] ⇌ 4-Hydroxyphenylacetate [periplasm]
   Genes: WP_008329464.1

13. Oxalate:Formate antiporter (extracellular to periplasm)
   Oxalate [extracellular space] ⇌ Oxalate [periplasm]
   Genes: WP_008331197.1 or WP_008335335.1

14. Salmochelin S4 Fe III transport via ton system extracellular
   H+ [periplasm] + Salmochelin-S4-Fe-III [extracellular space] → H+ [cytosol] + Salmochelin-S4-Fe-III [periplasm]

15. Toluene  outer membrane porin transport
   Toluene [extracellular space] ⇌ Toluene [periplasm]
   Genes: WP_008331197.1 or WP_008335335.1

16. Novobiocin transport via diffusion (extracellular to periplasm)
   Novobiocin [extracellular space] ⇌ Novobiocin [periplasm]
   Genes: none (spontaneous)

17. Novobiocin transport via TolC system
   H+ [periplasm] + Novobiocin [periplasm] → H+ [cytosol] + Novobiocin [extracellular space]
   Genes: (WP_008328312.1 and WP_008334719.1 and WP_083783432.1) or (WP_008333952.1 and WP_008334719.1 and WP_083783432.1)

18. Rifampin transport via diffusion (extracellular to periplasm)
   Rifampin [extracellular space] ⇌ Rifampin [periplasm]
   Genes: none (spontaneous)

19. Rifampin transport via TolC system
   H+ [periplasm] + Rifampin [periplasm] → H+ [cytosol] + Rifampin [extracellular space]
   Genes: (WP_008328312.1 and WP_008334719.1 and WP_083783432.1) or (WP_008333952.1 and WP_008334719.1 and WP_083783432.1)

Subsystem: Transport, Outer Membrane